IMP biosynthesis via de novo pathway in Leptospira borgpetersenii serovar Hardjo-bovis str. JB197

Class: Purine metabolism. Proteins placed by automatic annotation (unreviewed entries).

Sub-pathway: N(1)-(5-phospho-D-ribosyl)glycinamide from 5-phospho-alpha-D-ribose 1-diphosphate
Step 1 of 2: amidophosphoribosyltransferase (EC 2.4.2.14). Genes: purF (LBJ_0194, Q04VY5)
  5-phospho-beta-D-ribosylamine + L-glutamate + diphosphate = 5-phospho-alpha-D-ribose 1-diphosphate + L-glutamine + H2O [RHEA:14905]
Step 2 of 2: phosphoribosylamine--glycine ligase (EC 6.3.4.13). Genes: purD (LBJ_0530, Q04V45)
  5-phospho-beta-D-ribosylamine + glycine + ATP = N(1)-(5-phospho-beta-D-ribosyl)glycinamide + ADP + phosphate + H(+) [RHEA:17453]

Sub-pathway: N(2)-formyl-N(1)-(5-phospho-D-ribosyl)glycinamide from N(1)-(5-phospho-D-ribosyl)glycinamide (10-formyl THF route)
Step 1 of 1: phosphoribosylglycinamide formyltransferase 1 (EC 2.1.2.2). Genes: purN (LBJ_1330, Q04T55)
  N(1)-(5-phospho-beta-D-ribosyl)glycinamide + (6R)-10-formyltetrahydrofolate = N(2)-formyl-N(1)-(5-phospho-beta-D-ribosyl)glycinamide + (6S)-5,6,7,8-tetrahydrofolate + H(+) [RHEA:15053]

Sub-pathway: 5-amino-1-(5-phospho-D-ribosyl)imidazole from N(2)-formyl-N(1)-(5-phospho-D-ribosyl)glycinamide
Step 1 of 2: phosphoribosylformylglycinamidine synthase (EC 6.3.5.3). Genes: purS (LBJ_0699, Q04UP6)
  N(2)-formyl-N(1)-(5-phospho-beta-D-ribosyl)glycinamide + L-glutamine + ATP + H2O = 2-formamido-N(1)-(5-O-phospho-beta-D-ribosyl)acetamidine + L-glutamate + ADP + phosphate + H(+) [RHEA:17129]
Step 1 of 2: phosphoribosylformylglycinamidine synthase (EC 6.3.5.3); glutaminase (EC 3.5.1.2). Genes: purQ (LBJ_0700, Q04UP5)
  N(2)-formyl-N(1)-(5-phospho-beta-D-ribosyl)glycinamide + L-glutamine + ATP + H2O = 2-formamido-N(1)-(5-O-phospho-beta-D-ribosyl)acetamidine + L-glutamate + ADP + phosphate + H(+) [RHEA:17129]
  L-glutamine + H2O = L-glutamate + NH4(+) [RHEA:15889]
Step 2 of 2: phosphoribosylformylglycinamidine cyclo-ligase (EC 6.3.3.1). Genes: purM (LBJ_2290, Q04QQ7)
  2-formamido-N(1)-(5-O-phospho-beta-D-ribosyl)acetamidine + ATP = 5-amino-1-(5-phospho-beta-D-ribosyl)imidazole + ADP + phosphate + H(+) [RHEA:23032]

Sub-pathway: 5-amino-1-(5-phospho-D-ribosyl)imidazole-4-carboxylate from 5-amino-1-(5-phospho-D-ribosyl)imidazole (N5-CAIR route)
Step 1 of 2: 5-(carboxyamino)imidazole ribonucleotide synthase (EC 6.3.4.18). Genes: purK (LBJ_0961, Q04U18)
  5-amino-1-(5-phospho-beta-D-ribosyl)imidazole + hydrogencarbonate + ATP = 5-carboxyamino-1-(5-phospho-D-ribosyl)imidazole + ADP + phosphate + 2 H(+) [RHEA:19317]
Step 2 of 2: 5-(carboxyamino)imidazole ribonucleotide mutase (EC 5.4.99.18). Genes: purE (LBJ_0962, Q04U17)
  5-carboxyamino-1-(5-phospho-D-ribosyl)imidazole + H(+) = 5-amino-1-(5-phospho-D-ribosyl)imidazole-4-carboxylate [RHEA:13193]

Sub-pathway: 5-amino-1-(5-phospho-D-ribosyl)imidazole-4-carboxamide from 5-amino-1-(5-phospho-D-ribosyl)imidazole-4-carboxylate
Step 1 of 2: phosphoribosylaminoimidazolesuccinocarboxamide synthase (EC 6.3.2.6). Genes: purC (LBJ_0698, Q04UP7)
  5-amino-1-(5-phospho-D-ribosyl)imidazole-4-carboxylate + L-aspartate + ATP = (2S)-2-[5-amino-1-(5-phospho-beta-D-ribosyl)imidazole-4-carboxamido]succinate + ADP + phosphate + 2 H(+) [RHEA:22628]
Step 2 of 2: adenylosuccinate lyase (EC 4.3.2.2). Genes: purB (LBJ_0845, Q04UB9)
  (2S)-2-[5-amino-1-(5-phospho-beta-D-ribosyl)imidazole-4-carboxamido]succinate = 5-amino-1-(5-phospho-beta-D-ribosyl)imidazole-4-carboxamide + fumarate [RHEA:23920]
  N(6)-(1,2-dicarboxyethyl)-AMP = fumarate + AMP [RHEA:16853]
